One subsystem of Gut microbiome atlas model msp_1902, a genome-scale metabolic model of unclassified Negativibacillus (metagenomic species pangenome msp_1902): 3 reactions.
The model file names no subsystems; reactions are grouped by the subsystem or pathway that their identifiers have in BiGG, VMH, KEGG or MetaCyc, so a group may be only a fragment of its pathway.

1. Pyruvate:carbon-dioxide ligase (ADP-forming), EC 6.4.1.1
   ATP + Pyruvate + H2CO3 <-> ADP + Phosphate + Oxaloacetate + H+  (cytosol)

2. (S)-Malate hydro-lyase, EC 4.2.1.2
   L-Malate <-> H2O + Fumarate  (cytosol)

3. 2-oxoglutarate:ferredoxin oxidoreductase (decarboxylating), EC 1.2.7.3
   CoA + 2-Oxoglutarate + 2 Oxidizedferredoxin -> CO2 + 2 H+ + Succinyl-CoA + 2 Reducedferredoxin  (cytosol)

Subsystem: Citrate cycle (TCA cycle)